Lipid metabolism > fatty acid biosynthesis > mitochondrial fatty acid synthase (mtFAS) system > hydroxyacyl-ACP dehydratase (mtHD)
Solanum lycopersicum, MapMan bin assignment (PLAZA 5.0)

Identifier: 5.1.5.6
Parent bin: Lipid metabolism > fatty acid biosynthesis > mitochondrial fatty acid synthase (mtFAS) system

Genes assigned to this bin (1):
- LOC101265549 ((R)-specific enoyl-CoA hydratase)
